Organism: Marchantia polymorpha
Source: MapMan bin assignment (MapMan store resource 538)

Genes assigned to this bin (1):
- mapoly0036s0004

MapMan bin: RNA processing > pre-RNA splicing > U2-type-intron-specific major spliceosome > U6-snRNP assembly factor (USB1)
Identifier: 16.1.1.8
Parent bin: RNA processing > pre-RNA splicing > U2-type-intron-specific major spliceosome
